A KEGG organism pathway
Organism: Desulfovibrio sp. G11 (Prokaryotes > Bacteria > Thermodesulfobacteriota > Desulfovibrio)
The steps and any description are KEGG's general ones. This genome's genes are matched to them by orthology.

[Genes]
CNY67_14140: MBOAT family protein [K19294]
CNY67_13600: serine acetyltransferase [K00640; EC 2.3.1.30]

The pathway described above: Exopolysaccharide biosynthesis - Desulfovibrio sp. G11
KEGG pathway def00543
Class: Metabolism > Glycan biosynthesis and metabolism
